Organism: Glaucomycena venus. Proteins placed by automatic annotation (unreviewed entries).

Sub-pathway: S-adenosyl-L-methionine from L-methionine
Step 1 of 1: methionine adenosyltransferase (EC 2.5.1.6). Genes: MVEN_02034000 (A0A8H7CHY6)
  L-methionine + ATP + H2O = S-adenosyl-L-methionine + phosphate + diphosphate [RHEA:21080]

Not placed at a step:
Other members. Genes: MVEN_00761300 (A0A8H6YFP0)

Pathway: S-adenosyl-L-methionine biosynthesis (amino-acid biosynthesis) in Glaucomycena venus.
